MapMan bin: Vesicle trafficking > post-Golgi trafficking > clathrin coated vesicle (CCV) machinery > AP-2 cargo adaptor complex
Species: Oropetium thomaeum
Database: MapMan bin assignment (PLAZA 5.0)
Identifier: 22.3.1.3
Parent bin: Vesicle trafficking > post-Golgi trafficking > clathrin coated vesicle (CCV) machinery
Child terms with annotated genes: Vesicle trafficking > post-Golgi trafficking > clathrin coated vesicle (CCV) machinery > AP-2 cargo adaptor complex > large subunit alpha (AP2A) (1); Vesicle trafficking > post-Golgi trafficking > clathrin coated vesicle (CCV) machinery > AP-2 cargo adaptor complex > large subunit beta (AP1/2B) (2); Vesicle trafficking > post-Golgi trafficking > clathrin coated vesicle (CCV) machinery > AP-2 cargo adaptor complex > medium subunit mu (AP2M) (1); Vesicle trafficking > post-Golgi trafficking > clathrin coated vesicle (CCV) machinery > AP-2 cargo adaptor complex > small subunit sigma (AP2S) (1)

Vesicle trafficking > post-Golgi trafficking > clathrin coated vesicle (CCV) machinery > AP-2 cargo adaptor complex > large subunit alpha (AP2A) (1):
Ot_Chr4_g21342

Vesicle trafficking > post-Golgi trafficking > clathrin coated vesicle (CCV) machinery > AP-2 cargo adaptor complex > large subunit beta (AP1/2B) (2):
Ot_Chr4_g26639, Ot_Un98_gn41182

Vesicle trafficking > post-Golgi trafficking > clathrin coated vesicle (CCV) machinery > AP-2 cargo adaptor complex > medium subunit mu (AP2M) (1):
Ot_Chr1_g19388

Vesicle trafficking > post-Golgi trafficking > clathrin coated vesicle (CCV) machinery > AP-2 cargo adaptor complex > small subunit sigma (AP2S) (1):
Ot_Chr2_g10725
